Organism: Aramus guarauna. Proteins placed by automatic annotation (unreviewed entries).

Sub-pathway: phosphatidylcholine from phosphocholine
Step 1 of 2: choline-phosphate cytidylyltransferase (EC 2.7.7.15). Genes: Pcyt1b (ARAGUA_R05665, A0A7L1SDX5), Pcyt1a (ARAGUA_R13713, A0A7L1SP20)
  phosphocholine + CTP + H(+) = CDP-choline + diphosphate [RHEA:18997]

Not placed at a step:
Member. Genes: Pemt (ARAGUA_R02424, A0A7L1TDT7)
  1,2-di-(9Z,12Z-octadecadienoyl)-sn-glycero-3-phosphoethanolamine + S-adenosyl-L-methionine = 1,2-di-(9Z,12Z-octadecadienoyl)-sn-glycero-3-phospho-N-methylethanolamine + S-adenosyl-L-homocysteine + H(+) [RHEA:70739]
  1,2-di-(9Z-octadecenoyl)-sn-glycero-3-phosphoethanolamine + S-adenosyl-L-methionine = 1,2-di-(9Z-octadecenoyl)-sn-glycero-3-phospho-N-methylethanolamine + S-adenosyl-L-homocysteine + H(+) [RHEA:70619]
  1,2-di-(9Z,12Z,15Z-octadecatrienoyl)-sn-glycero-3-phospho-N,N-dimethylethanolamine + S-adenosyl-L-methionine = 1,2-di-(9Z,12Z,15Z-octadecatrienoyl)-sn-glycero-3-phosphocholine + S-adenosyl-L-homocysteine + H(+) [RHEA:70759]
  1,2-di-(9Z,12Z-octadecadienoyl)-sn-glycero-3-phospho-N-methylethanolamine + S-adenosyl-L-methionine = 1,2-di-(9Z,12Z-octadecadienoyl)-sn-glycero-3-phospho-N,N-dimethylethanolamine + S-adenosyl-L-homocysteine + H(+) [RHEA:70743]
  1-hexadecanoyl-2-(4Z,7Z,10Z,13Z,16Z,19Z-docosahexaenoyl)-sn-glycero-3-phospho-N-methylethanolamine + S-adenosyl-L-methionine = 1-hexadecanoyl-2-(4Z,7Z,10Z,13Z,16Z,19Z-docosahexaenoyl)-sn-glycero-3-phospho-N,N-dimethylethanolamine + S-adenosyl-L-homocysteine + H(+) [RHEA:70767]
  1,2-di-(9Z,12Z-octadecadienoyl)-sn-glycero-3-phospho-N,N-dimethylethanolamine + S-adenosyl-L-methionine = 1,2-di-(9Z,12Z-octadecadienoyl)-sn-glycero-3-phosphocholine + S-adenosyl-L-homocysteine + H(+) [RHEA:70747]
  1,2-di-(9Z-octadecenoyl)-sn-glycero-3-phospho-N-methylethanolamine + S-adenosyl-L-methionine = 1,2-di-(9Z-octadecenoyl)-sn-glycero-3-phospho-N,N-dimethylethanolamine + S-adenosyl-L-homocysteine + H(+) [RHEA:46112]
  1-hexadecanoyl-2-(4Z,7Z,10Z,13Z,16Z,19Z-docosahexaenoyl)-sn-glycero-3-phosphoethanolamine + S-adenosyl-L-methionine = 1-hexadecanoyl-2-(4Z,7Z,10Z,13Z,16Z,19Z-docosahexaenoyl)-sn-glycero-3-phospho-N-methylethanolamine + S-adenosyl-L-homocysteine + H(+) [RHEA:70763]
  1,2-di-(9Z-octadecenoyl)-sn-glycero-3-phospho-N,N-dimethylethanolamine + S-adenosyl-L-methionine = 1,2-di-(9Z-octadecenoyl)-sn-glycero-3-phosphocholine + S-adenosyl-L-homocysteine + H(+) [RHEA:70623]
  1,2-di-(9Z,12Z,15Z-octadecatrienoyl)-sn-glycero-3-phosphoethanolamine + S-adenosyl-L-methionine = 1,2-di-(9Z,12Z,15Z-octadecatrienoyl)-sn-glycero-3-phospho-N-methylethanolamine + S-adenosyl-L-homocysteine + H(+) [RHEA:70751]
  1,2-di-(9Z,12Z,15Z-octadecatrienoyl)-sn-glycero-3-phospho-N-methylethanolamine + S-adenosyl-L-methionine = 1,2-di-(9Z,12Z,15Z-octadecatrienoyl)-sn-glycero-3-phospho-N,N-dimethylethanolamine + S-adenosyl-L-homocysteine + H(+) [RHEA:70755]
  1-hexadecanoyl-2-(4Z,7Z,10Z,13Z,16Z,19Z-docosahexaenoyl)-sn-glycero-3-phospho-N,N-dimethylethanolamine + S-adenosyl-L-methionine = 1-hexadecanoyl-2-(4Z,7Z,10Z,13Z,16Z,19Z-docosahexaenoyl)-sn-glycero-3-phosphocholine + S-adenosyl-L-homocysteine + H(+) [RHEA:70771]

Pathway: phosphatidylcholine biosynthesis (phospholipid metabolism) in Aramus guarauna.
